(S)-allantoin degradation in Punica granatum

Class: Nitrogen metabolism. Proteins placed by automatic annotation (unreviewed entries).

Sub-pathway: allantoate from (S)-allantoin
Step 1 of 1: allantoinase (EC 3.5.2.5). Genes: LOC116203431 (A0A6P8D915)
  (S)-allantoin + H2O = allantoate + H(+) [RHEA:17029]
